S-adenosyl-L-methionine biosynthesis in Nocardioides panaciterrulae

Class: Amino-acid biosynthesis. Proteins placed by automatic annotation (unreviewed entries).

Sub-pathway: S-adenosyl-L-methionine from L-methionine
Step 1 of 1: methionine adenosyltransferase (EC 2.5.1.6). Genes: metK (BJZ21_002131, A0A7Y9E6C7)
  L-methionine + ATP + H2O = S-adenosyl-L-methionine + phosphate + diphosphate [RHEA:21080]
